Pyridoxine 5'-phosphate biosynthesis in Amycolatopsis alkalitolerans

Class: Cofactor biosynthesis. Proteins placed by automatic annotation (unreviewed entries).

Sub-pathway: pyridoxine 5'-phosphate from D-erythrose 4-phosphate
Step 3 of 5: phosphoserine transaminase (EC 2.6.1.52). Genes: serC (FG385_07065, A0A5C4M614)
  4-(phosphooxy)-L-threonine + 2-oxoglutarate = (R)-3-hydroxy-2-oxo-4-phosphooxybutanoate + L-glutamate [RHEA:16573]
  O-phospho-L-serine + 2-oxoglutarate = 3-phosphooxypyruvate + L-glutamate [RHEA:14329]
